Organism: Flavobacterium kingsejongi. Proteins placed by automatic annotation (unreviewed entries).

Member: D-alanine--D-alanine ligase (EC 6.3.2.4). Genes: ddl (FK004_16975, A0A2S1LSR3)
  2 D-alanine + ATP = D-alanyl-D-alanine + ADP + phosphate + H(+) [RHEA:11224]
Member: UDP-N-acetylmuramate dehydrogenase (EC 1.3.1.98). Genes: murB (FK004_09555, A0A2S1LNX8)
  UDP-N-acetyl-alpha-D-muramate + NADP(+) = UDP-N-acetyl-3-O-(1-carboxyvinyl)-alpha-D-glucosamine + NADPH + H(+) [RHEA:12248]
Member: glutamate racemase (EC 5.1.1.3). Genes: murI (FK004_01590, A0A2S1LJY6)
  L-glutamate = D-glutamate [RHEA:12813]
Member: UDP-N-acetylmuramoyl-L-alanine--D-glutamate ligase (EC 6.3.2.9). Genes: murD (FK004_01155, A0A2S1LK85)
  UDP-N-acetyl-alpha-D-muramoyl-L-alanine + D-glutamate + ATP = UDP-N-acetyl-alpha-D-muramoyl-L-alanyl-D-glutamate + ADP + phosphate + H(+) [RHEA:16429]
Member: UDP-N-acetylglucosamine 1-carboxyvinyltransferase (EC 2.5.1.7). Genes: murA (FK004_19080, A0A2S1LTU0)
  phosphoenolpyruvate + UDP-N-acetyl-alpha-D-glucosamine = UDP-N-acetyl-3-O-(1-carboxyvinyl)-alpha-D-glucosamine + phosphate [RHEA:18681]
Member: UDP-N-acetylmuramate--L-alanine ligase (EC 6.3.2.8). Genes: murC (FK004_01140, A0A2S1LJH3)
  UDP-N-acetyl-alpha-D-muramate + L-alanine + ATP = UDP-N-acetyl-alpha-D-muramoyl-L-alanine + ADP + phosphate + H(+) [RHEA:23372]
Member: UDP-N-acetylmuramoyl-L-alanyl-D-glutamate--2,6-diaminopimelate ligase (EC 6.3.2.13). Genes: murE (FK004_01165, A0A2S1LJK0)
  UDP-N-acetyl-alpha-D-muramoyl-L-alanyl-D-glutamate + meso-2,6-diaminopimelate + ATP = UDP-N-acetyl-alpha-D-muramoyl-L-alanyl-gamma-D-glutamyl-meso-2,6-diaminopimelate + ADP + phosphate + H(+) [RHEA:23676]
Member: peptidoglycan glycosyltransferase (EC 2.4.99.28). Genes: mtgA (FK004_02700, A0A2S1LKD3)
  [GlcNAc-(1->4)-Mur2Ac(oyl-L-Ala-gamma-D-Glu-L-Lys-D-Ala-D-Ala)](n)-di-trans,octa-cis-undecaprenyl diphosphate + beta-D-GlcNAc-(1->4)-Mur2Ac(oyl-L-Ala-gamma-D-Glu-L-Lys-D-Ala-D-Ala)-di-trans,octa-cis-undecaprenyl diphosphate = [GlcNAc-(1->4)-Mur2Ac(oyl-L-Ala-gamma-D-Glu-L-Lys-D-Ala-D-Ala)](n+1)-di-trans,octa-cis-undecaprenyl diphosphate + di-trans,octa-cis-undecaprenyl diphosphate + H(+) [RHEA:23708]
Member: UDP-N-acetylmuramoyl-tripeptide--D-alanyl-D-alanine ligase (EC 6.3.2.10). Genes: murF (FK004_08180, A0A2S1LN75)
  D-alanyl-D-alanine + UDP-N-acetyl-alpha-D-muramoyl-L-alanyl-gamma-D-glutamyl-meso-2,6-diaminopimelate + ATP = UDP-N-acetyl-alpha-D-muramoyl-L-alanyl-gamma-D-glutamyl-meso-2,6-diaminopimeloyl-D-alanyl-D-alanine + ADP + phosphate + H(+) [RHEA:28374]
Member: phospho-N-acetylmuramoyl-pentapeptide-transferase (EC 2.7.8.13). Genes: mraY (FK004_01160, A0A2S1LJL2)
  UDP-N-acetyl-alpha-D-muramoyl-L-alanyl-gamma-D-glutamyl-meso-2,6-diaminopimeloyl-D-alanyl-D-alanine + di-trans,octa-cis-undecaprenyl phosphate = di-trans,octa-cis-undecaprenyl diphospho-N-acetyl-alpha-D-muramoyl-L-alanyl-D-glutamyl-meso-2,6-diaminopimeloyl-D-alanyl-D-alanine + UMP [RHEA:28386]
Member: undecaprenyldiphospho-muramoylpentapeptide beta-N-acetylglucosaminyltransferase (EC 2.4.1.227). Genes: murG (FK004_01145, A0A2S1LJI3)
  di-trans,octa-cis-undecaprenyl diphospho-N-acetyl-alpha-D-muramoyl-L-alanyl-D-glutamyl-meso-2,6-diaminopimeloyl-D-alanyl-D-alanine + UDP-N-acetyl-alpha-D-glucosamine = di-trans,octa-cis-undecaprenyl diphospho-[N-acetyl-alpha-D-glucosaminyl-(1->4)]-N-acetyl-alpha-D-muramoyl-L-alanyl-D-glutamyl-meso-2,6-diaminopimeloyl-D-alanyl-D-alanine + UDP + H(+) [RHEA:31227]
Other members. Genes: FK004_01315 (A0A2S1LJL3), FK004_07535 (A0A2S1LMX4)

Pathway: peptidoglycan biosynthesis (cell wall biogenesis) in Flavobacterium kingsejongi.
